Organism: Actinocorallia herbida. Proteins placed by automatic annotation (unreviewed entries).

Sub-pathway: 7,8-diaminononanoate from 8-amino-7-oxononanoate (SAM route)
Step 1 of 1: adenosylmethionine--8-amino-7-oxononanoate transaminase (EC 2.6.1.62). Genes: bioA (EDD29_8467, A0A3N1DB46)
  (8S)-8-amino-7-oxononanoate + S-adenosyl-L-methionine = S-adenosyl-4-methylsulfanyl-2-oxobutanoate + (7R,8S)-7,8-diammoniononanoate [RHEA:16861]

Sub-pathway: biotin from 7,8-diaminononanoate
Step 1 of 2: dethiobiotin synthase (EC 6.3.3.3). Genes: bioD (EDD29_0684, A0A3N1CPF5)
  (7R,8S)-7,8-diammoniononanoate + CO2 + ATP = (4R,5S)-dethiobiotin + ADP + phosphate + 3 H(+) [RHEA:15805]
Step 2 of 2: biotin synthase (EC 2.8.1.6). Genes: bioB (EDD29_0685, A0A3N1CPF4)
  (4R,5S)-dethiobiotin + (sulfur carrier)-SH + 2 reduced [2Fe-2S]-[ferredoxin] + 2 S-adenosyl-L-methionine = (sulfur carrier)-H + biotin + 2 5'-deoxyadenosine + 2 L-methionine + 2 oxidized [2Fe-2S]-[ferredoxin] [RHEA:22060]

Pathway: biotin biosynthesis (cofactor biosynthesis) in Actinocorallia herbida.
